L-phenylalanine biosynthesis in Hyphomonas neptunium ATCC 15444

Class: Amino-acid biosynthesis. Proteins placed by automatic annotation (unreviewed entries).

Sub-pathway: phenylpyruvate from prephenate
Step 1 of 1: prephenate dehydratase (EC 4.2.1.51). Genes: HNE_0659 (Q0C4F5)
  prephenate + H(+) = 3-phenylpyruvate + CO2 + H2O [RHEA:21648]
